Citrate cycle (TCA cycle) in Mycobacterium innocens
Subsystem of 2341083.3 (emmamglass/ProbioticsAndWomensHealth), a genome-scale metabolic model of Mycobacterium innocens. It holds 13 reactions and 22 genes.
The model file names no subsystems; reactions are grouped by the subsystem or pathway that their identifiers have in BiGG, VMH, KEGG or MetaCyc, so a group may be only a fragment of its pathway.
The model names genes by KEGG entries, such as mkn:MKAN_06865. These are probably homologs, not this organism's own genes.

- L-Malate + NAD <-> NADH + Oxaloacetate + H+ in the cytosol. Malate Dehydrogenase (Nad) (EC 1.1.1.299, 1.1.1.37), encoded by mkn:MKAN_06865.
- H2O + Acetyl-CoA + Oxaloacetate -> CoA + H+ + Citrate in the cytosol. Citrate Synthase (EC 2.3.3.1, 2.3.3.16, 2.3.3.3), encoded by mkn:MKAN_22020 or mkn:MKAN_09395 or mkn:MKAN_09405.
- Citrate <-> H2O + cis-Aconitate in the cytosol. Aconitate Hydratase (EC 4.2.1.3, 4.2.1.4), encoded by mkn:MKAN_27190 or hyf:DTO96_101282.
- cis-Aconitate + H2O <-> Isocitrate in the cytosol. Aconitate Hydratase, Cytoplasmic, Putative / Citrate Hydro-Lyase/Aconitase, Putative (EC 4.2.1.3), encoded by mkn:MKAN_27190 or hyf:DTO96_101282.
- NADP + Isocitrate <-> NADPH + H+ + Oxalosuccinate in the cytosol. Isocitrate:Nadp+ Oxidoreductase (EC 1.1.1.42), encoded by mkn:MKAN_15310 or mkn:MKAN_20610.
- Oxalosuccinate + H+ -> CO2 + 2-Oxoglutarate in the cytosol. IDH (ambiguous) (EC 1.1.1.42, 4.1.1.-), encoded by mkn:MKAN_15310 or mkn:MKAN_20610.
- 2-Oxoglutarate + TPP + H+ -> 3-Carboxy-1-hydroxypropyl-ThPP + CO2 in the cytosol. 2-Oxoglutarate Dehydrogenase E1 Component, Putative / Oxoglutarate Decarboxylase, Putative / Alpha-Ketoglutaric Dehydrogenase, Putative (EC 1.2.4.2), encoded by bsd:BLASA_3982.
- 3-Carboxy-1-hydroxypropyl-ThPP + Enzyme N6-(lipoyl)lysine <-> S-Succinyldihydrolipoamide-E + TPP in the cytosol. 2-oxoglutarate dehydrogenase E1 component, putative / oxoglutarate decarboxylase, putative / alpha-ketoglutaric dehydrogenase, putative (EC 1.2.4.2), encoded by bsd:BLASA_3982.
- Succinyl-CoA + Dihydrolipoamide-E <-> S-Succinyldihydrolipoamide-E + CoA in the cytosol. 2-oxoacid dehydrogenase family protein (EC 2.3.1.61), encoded by mkn:MKAN_03005.
- Succinate + Q <-> Fumarate + QH2 in the cytosol. Complex_II (EC 1.3.5.1), encoded by mkn:MKAN_20755 or mkn:MKAN_16810 or ecas:ECBG_03052 or mkn:MKAN_20760 or mkn:MKAN_20745 or mkn:MKAN_16805 or caba:SBC2_75270 or mkn:MKAN_20750.
- L-Malate <-> H2O + Fumarate in the cytosol. Fumarate Hydratase (EC 4.2.1.2), encoded by mkn:MKAN_08025.
- ATP + CoA + Succinate <-> ADP + Phosphate + Succinyl-CoA in the cytosol. Succinate Thiokinase (EC 6.2.1.5), encoded by mkn:MKAN_08985 or mkn:MKAN_08980.
- ATP + Pyruvate + H2CO3 -> ADP + Phosphate + Oxaloacetate + H+ in the cytosol. Pyruvic Carboxylase (EC 6.4.1.1), encoded by mkn:MKAN_23730.